Organism: Vibrio chagasii. Proteins placed by automatic annotation (unreviewed entries).

Member: D-glycero-beta-D-manno-heptose 1-phosphate adenylyltransferase (EC 2.7.7.70); D-glycero-beta-D-manno-heptose-7-phosphate kinase (EC 2.7.1.167). Genes: hldE (BTO10_08700, A0A2S7VD95)
  D-glycero-beta-D-manno-heptose 1-phosphate + ATP + H(+) = ADP-D-glycero-beta-D-manno-heptose + diphosphate [RHEA:27465]
  D-glycero-beta-D-manno-heptose 7-phosphate + ATP = D-glycero-beta-D-manno-heptose 1,7-bisphosphate + ADP + H(+) [RHEA:27473]
Member: lipid IVA 3-deoxy-D-manno-octulosonic acid transferase (EC 2.4.99.12). Genes: BTO10_20815 (A0A2S7V9I8)
  lipid IVA (E. coli) + CMP-3-deoxy-beta-D-manno-octulosonate = alpha-Kdo-(2->6)-lipid IVA (E. coli) + CMP + H(+) [RHEA:28066]
Member: 3-deoxy-D-manno-octulosonic acid kinase (EC 2.7.1.166). Genes: kdkA (BTO10_20805, A0A2S7V9D8)
  an alpha-Kdo-(2->6)-lipid IVA + ATP = a 4-O-phospho-alpha-Kdo-(2->6)-lipid IVA + ADP + H(+) [RHEA:74271]

Pathway: LPS core biosynthesis (bacterial outer membrane biogenesis) in Vibrio chagasii.
